Organism: Limnohabitans curvus. Proteins placed by automatic annotation (unreviewed entries).

Other members. Genes: efp (B9Z44_12990, A0A315ET38)

Pathway: polypeptide chain elongation (protein biosynthesis) in Limnohabitans curvus.
